Propanoyl-CoA degradation in Sagittula marina

Class: Metabolic intermediate metabolism. Proteins placed by automatic annotation (unreviewed entries).

Sub-pathway: succinyl-CoA from propanoyl-CoA
Step 1 of 3: propionyl-CoA carboxylase (EC 6.4.1.3). Genes: GGQ68_002001 (A0A7W6GSK3)
  propanoyl-CoA + hydrogencarbonate + ATP = (S)-methylmalonyl-CoA + ADP + phosphate + H(+) [RHEA:23720]
